# RNA processing > RNA modification > mRNA methylation > adenosine N6-methylation

Organism: Triticum aestivum
Source: MapMan bin assignment (PLAZA 5.0)

RNA processing > RNA modification > mRNA methylation > adenosine N6-methylation > adenosine N6-methyltransferase complex (12):
LOC123088144, LOC123093515, LOC123098790, LOC123127974, LOC123137653, LOC123145073, LOC123147804, LOC123150841, LOC123156728, LOC123157295, LOC123163938, LOC123164557

RNA processing > RNA modification > mRNA methylation > adenosine N6-methylation > E3 ubiquitin ligase (HAKAI) (4):
- LOC123046895 (E3 ubiquitin-protein ligase HAKAI homolog)
- LOC123122346 (E3 ubiquitin-protein ligase HAKAI homolog)
- LOC123181046 (E3 ubiquitin-protein ligase HAKAI homolog)
- LOC123181163 (E3 ubiquitin-protein ligase HAKAI homolog)

Identifier: 16.5.8.1
Parent bin: RNA processing > RNA modification > mRNA methylation
Child terms with annotated genes: RNA processing > RNA modification > mRNA methylation > adenosine N6-methylation > adenosine N6-methyltransferase complex (12); RNA processing > RNA modification > mRNA methylation > adenosine N6-methylation > E3 ubiquitin ligase (HAKAI) (4)
